Clusters of the STRING functional association network
Organism: Capsicum annuum

Mostly uncharacterized, incl. Protein of unknown function DUF620, and Purine nucleobase transmembrane transport: T459_21873, T459_33040, T459_04009, T459_13020, T459_19822, T459_32208, T459_35732, T459_34008, T459_32588, T459_32563, T459_32109, T459_32209, T459_30578, T459_30747, T459_30760, T459_30996, T459_31218, T459_27443, T459_28071, T459_24899, T459_23584, T459_16468, T459_16614, T459_16914, T459_16893, T459_17121, T459_14098, T459_15074, T459_15149, T459_15263, T459_11123, T459_11605, T459_12530, T459_13237, T459_09221, T459_05545, T459_06787, T459_06788, T459_00466, T459_02797, T459_03128, T459_03219, T459_04012
Mixed, incl. Protein of unknown function DUF620, and Gibberellin regulated protein: T459_33040, T459_04009, T459_13020, T459_32208, T459_34008, T459_32588, T459_32109, T459_30578, T459_30760, T459_30996, T459_28071, T459_24899, T459_23584, T459_16468, T459_16614, T459_16914, T459_16893, T459_14098, T459_15074, T459_15149, T459_15263, T459_11123, T459_13237, T459_09221, T459_05545, T459_06787, T459_06788, T459_03128, T459_03219, T459_04012
Mixed, incl. Protein of unknown function DUF620, and Protein glutamine dumper: T459_04009, T459_13020, T459_32208, T459_34008, T459_32109, T459_30578, T459_30760, T459_16468, T459_16614, T459_16914, T459_16893, T459_14098, T459_15074, T459_15263, T459_13237, T459_09221, T459_05545, T459_06787, T459_06788, T459_04012
Mixed, incl. Glycosyl transferase family 90, and Protein of unknown function DUF620: T459_13020, T459_34008, T459_32109, T459_16914, T459_14098, T459_15074, T459_05545
Mixed, incl. Protein of unknown function (DUF620), and Domain of unknown function (DUF3511): T459_30578, T459_30760, T459_16614, T459_16893, T459_13237
Mixed, incl. Protein of unknown function (DUF620), and Alkaloid metabolic process: T459_32588, T459_28071, T459_15149, T459_11123, T459_03128, T459_03219
Mixed, incl. Protein of unknown function DUF620, and Protein glutamine dumper: T459_19822, T459_35732, T459_32209, T459_30747, T459_31218, T459_27443, T459_11605, T459_12530, T459_00466, T459_02797
Mixed, incl. Protein of unknown function DUF620, and Purine nucleobase transmembrane transport: T459_32209, T459_30747, T459_27443, T459_12530, T459_02797
Mixed, incl. Cadmium ion homeostasis, and Petal formation-expressed: T459_05902, T459_35121, T459_30744, T459_25024, T459_19771, T459_07878
Mixed, incl. Petal formation-expressed, and Purine permease, plant: T459_00766, T459_19026, T459_15574, T459_11317, T459_11433, T459_05877
Mixed, incl. Gibberellin regulated protein, and Purine nucleobase transmembrane transport: T459_06229, T459_32587, T459_16992, T459_05307, T459_00897, T459_02178, T459_04013
Mixed, incl. Protein of unknown function DUF1685, and Gibberellin regulated protein: T459_12179, T459_27980, T459_21234, T459_13468, T459_05110
Mixed, incl. Rrp15p, and Protein of unknown function DUF1350: T459_22126, T459_01120, T459_05981, T459_26658, T459_12361
Mixed, incl. Gibberellin regulated protein, and VQ motif-containing protein 15/22: T459_06266, T459_35657, T459_35155, T459_32586, T459_28674, T459_26061, T459_21300, T459_19171, T459_17444, T459_05306
Mixed, incl. SRC2/BAP, C2 domain, and Transcription factor bHLH95-like, basic helix-loop-helix domain: T459_35657, T459_35155, T459_26061, T459_21300, T459_17444
Mixed, incl. Protein of unknown function (DUF620), and Positive regulation of DNA endoreduplication: T459_28630, T459_27432, T459_07467, T459_06308, T459_03165
Mixed, incl. Non-specific lipid-transfer protein-like, and Gibberellin regulated protein: T459_18848, T459_31797, T459_27785, T459_27842, T459_14913
Mixed, incl. Vernalization insensitive 3-like, and Flavin-binding monooxygenase-like: T459_06777, T459_25970, T459_16438, T459_12812, T459_07995
Mostly uncharacterized, incl. Zinc finger protein JAGGED/STAMENLESS 1-like, and Patellin: T459_24848, T459_08144, T459_34702, T459_34367, T459_31622, T459_29261, T459_27208, T459_22389, T459_15929, T459_17239, T459_17797, T459_18198, T459_11124, T459_08342, T459_10576, T459_01008
Mostly uncharacterized, incl. Zinc finger protein JAGGED/STAMENLESS 1-like, and Purine nucleobase transmembrane transport: T459_24848, T459_34702, T459_34367, T459_31622, T459_29261, T459_22389, T459_17797, T459_18198, T459_11124, T459_08342, T459_01008
Mixed, incl. Zinc finger protein JAGGED/STAMENLESS 1-like, and Purine nucleobase transmembrane transport: T459_34702, T459_29261, T459_17797, T459_11124, T459_08342, T459_01008
Mixed, incl. Noc2p family, and CBF/Mak21 family: T459_28061, T459_25008, T459_19866, T459_07613, T459_11008
Mixed, incl. Epidermal patterning factor proteins, and Protein of unknown function DUF3511: T459_12751, T459_32105, T459_33619, T459_21954, T459_15039, T459_02111
Mostly uncharacterized, incl. Alcohol dehydrogenase transcription factor Myb/SANT-like, and Glycosyl transferase CAP10 domain: T459_01124, T459_33016, T459_10344, T459_09913, T459_16040, T459_33718, T459_33152, T459_32390, T459_32234, T459_30353, T459_28244, T459_22789, T459_22790, T459_21770, T459_13863, T459_08007, T459_08662, T459_10946, T459_05518, T459_05544, T459_06438, T459_01419, T459_01995
Mostly uncharacterized, incl. 11-S seed storage protein, plant, and Profilin: T459_01124, T459_33016, T459_09913, T459_33718, T459_32390, T459_32234, T459_30353, T459_28244, T459_22789, T459_22790, T459_13863, T459_08662, T459_10946, T459_05518, T459_05544, T459_06438, T459_01419, T459_01995
Mixed, incl. Lignan metabolic process, and Glycosyl transferase family 90: T459_09913, T459_30353, T459_28244, T459_22789, T459_22790, T459_13863, T459_08662, T459_10946, T459_05544, T459_01995
Mixed, incl. NYN domain, and 11-S seed storage protein, plant: T459_30353, T459_28244, T459_22789, T459_08662, T459_10946
Mixed, incl. Gnk2-homologous domain, and Purine permease, plant: T459_24024, T459_03983, T459_14714, T459_17585, T459_18589, T459_23969, T459_35755, T459_35296, T459_27339, T459_27507, T459_27819, T459_27865, T459_25167, T459_25546, T459_22479, T459_23974, T459_23970, T459_20551, T459_20870, T459_18085, T459_18133, T459_07667, T459_09314, T459_04577, T459_05974, T459_06464, T459_03160
Mostly uncharacterized, incl. At4g28100-like, and Plant protein of unknown function (DUF641): T459_24024, T459_03983, T459_17585, T459_23969, T459_35755, T459_35296, T459_27819, T459_22479, T459_20551, T459_20870, T459_18085, T459_18133, T459_07667, T459_09314, T459_06464
Mixed, incl. At4g28100-like, and Plant protein of unknown function (DUF641): T459_24024, T459_03983, T459_17585, T459_35755, T459_35296, T459_22479, T459_20551, T459_20870, T459_18085, T459_07667
Mixed, incl. At4g28100-like, and Plant protein of unknown function (DUF641): T459_17585, T459_22479, T459_20551, T459_18085, T459_07667
Mixed, incl. Endosperm development, and AUX/IAA protein: T459_23969, T459_27819, T459_18133, T459_09314, T459_06464
Mixed, incl. Purine nucleobase transmembrane transport, and Phytocyanin: T459_14714, T459_27339, T459_27865, T459_25167, T459_23974
Mixed, incl. Lipase 3 N-terminal region, and Zinc finger protein JAGGED/STAMENLESS 1-like: T459_21548, T459_10465, T459_29139, T459_22869, T459_02120
Mixed, incl. Cystatin, and Proline-rich region binding: T459_03836, T459_13021, T459_35513, T459_35466, T459_24298, T459_01838, Sn-1
Mixed, incl. RING finger protein Unkempt-like, and Cupin: T459_00110, T459_26989, T459_27909, T459_26486, T459_26609, T459_18035, T459_18159, T459_18155, T459_18156, T459_18201, T459_14176, T459_15067, T459_12441, T459_07790, T459_08006, T459_10463, T459_04109
Mixed, incl. RING finger protein Unkempt-like, and At4g08330-like: T459_26989, T459_27909, T459_26486, T459_26609, T459_18035, T459_18159, T459_18155, T459_18201, T459_15067, T459_12441, T459_04109
Mixed, incl. At4g08330-like, and Transcription factor LHW-like: T459_26989, T459_26609, T459_18035, T459_18159, T459_18201, T459_12441
Mixed, incl. Dullard phosphatase domain, eukaryotic, and RNA demethylase ALKBH9B/ALKBH10B-like: T459_27909, T459_26486, T459_18155, T459_15067, T459_04109
Mixed, incl. SnoaL-like domain, and Inositol 3-alpha-galactosyltransferase activity: T459_00110, T459_18156, T459_14176, T459_07790, T459_08006, T459_10463
